# Galactose metabolism - Borrelia venezuelensis
KEGG pathway bvw00052
Organism: Borrelia venezuelensis (Prokaryotes > Bacteria > Spirochaetota > Borrelia)
Genes are placed on KEGG's reference pathway by orthology. The organism may not use every step.
Class: Metabolism > Carbohydrate metabolism

Reactions:
  D-Tagatose 6-phosphate <=> D-Tagatose 1,6-bisphosphate. D-Tagatose 6-phosphate + ATP <=> D-Tagatose 1,6-bisphosphate + ADP (R03236, EC 2.7.1.11). Catalysed by 6-phosphofructokinase 1: bvRMA01_000734.
  D-Tagatose 6-phosphate <=> D-Tagatose 1,6-bisphosphate. CTP + D-Tagatose 6-phosphate <=> CDP + D-Tagatose 1,6-bisphosphate (R03237, EC 2.7.1.11). Catalysed by 6-phosphofructokinase 1: bvRMA01_000734.
  D-Tagatose 6-phosphate <=> D-Tagatose 1,6-bisphosphate. UTP + D-Tagatose 6-phosphate <=> UDP + D-Tagatose 1,6-bisphosphate (R03238, EC 2.7.1.11). Catalysed by 6-phosphofructokinase 1: bvRMA01_000734.
  D-Tagatose 6-phosphate <=> D-Tagatose 1,6-bisphosphate. ITP + D-Tagatose 6-phosphate <=> IDP + D-Tagatose 1,6-bisphosphate (R03239, EC 2.7.1.11). Catalysed by 6-phosphofructokinase 1: bvRMA01_000734.
  D-Glucose 1-phosphate <=> UDP-glucose. UTP + D-Glucose 1-phosphate <=> Diphosphate + UDP-glucose (R00289, EC 2.7.7.9). Catalysed by UTP--glucose-1-phosphate uridylyltransferase: bvRMA01_000003, bvRMA01_000201, bvRMA01_000864, bvRMA01_000920, bvRMA01_001042.
  D-Glucose 1-phosphate <=> alpha-D-Glucose 6-phosphate (R00959, EC 5.4.2.2). Catalysed by phosphoglucomutase: bvRMA01_000004, bvRMA01_000863, bvRMA01_000921, bvRMA01_001041.
